# External stimuli response > light > UV-A/blue light > zeitlupe-mediated photoperception > substrate adaptor of SCF E3 ubiquitin ligase complex (ADO)

Organism: Lolium perenne
Source: MapMan bin assignment (PLAZA 5.0)

Genes assigned to this bin (3):
- V3.Lp_chr4_0G16424
- V3.Lp_chr7_0.1G10852
- V3.Lp_chr6_0G3102

Identifier: 26.1.2.3.1
Parent bin: External stimuli response > light > UV-A/blue light > zeitlupe-mediated photoperception
